RNA processing > organelle machinery > RNA modification > rRNA methylation > rRNA methyltransferase (CMAL)
Acer truncatum, MapMan bin assignment (PLAZA 5.0)

Identifier: 16.11.3.2.1
Parent bin: RNA processing > organelle machinery > RNA modification > rRNA methylation

Genes assigned to this bin (1):
- Atru.chr7.2715
